Organism: Rattus norvegicus (translated from human by orthology)
Modification: phosphorylation
Evidence: text mining, prediction, high-throughput screens or automatic expansion of pathway diagrams; not curated as such by hand; the effect may be indirect

Proteins and sites reported downstream:
1. Stmn1: Ser16 [REACH; PMID 26317901]

Upstream protein: A6J0T4